Organism: Longimicrobium terrae. Proteins placed by automatic annotation (unreviewed entries).

Sub-pathway: L-seryl-tRNA(Sec) from L-serine and tRNA(Sec)
Step 1 of 1: serine--tRNA ligase (EC 6.1.1.11). Genes: serS (HNQ61_001757, A0A841GSB1)
  tRNA(Ser) + L-serine + ATP = L-seryl-tRNA(Ser) + AMP + diphosphate + H(+) [RHEA:12292]
  tRNA(Sec) + L-serine + ATP = L-seryl-tRNA(Sec) + AMP + diphosphate + H(+) [RHEA:42580]

Pathway: selenocysteinyl-tRNA(Sec) biosynthesis (aminoacyl-trna biosynthesis) in Longimicrobium terrae.
